Thiamine diphosphate biosynthesis in Tetrabaena socialis

Class: Cofactor biosynthesis. Proteins placed by automatic annotation (unreviewed entries).

Sub-pathway: 4-methyl-5-(2-phosphoethyl)-thiazole from 5-(2-hydroxyethyl)-4-methylthiazole
Step 1 of 1: hydroxyethylthiazole kinase (EC 2.7.1.50). Genes: TSOC_013906 (A0A2J7ZJ28)
  5-(2-hydroxyethyl)-4-methylthiazole + ATP = 4-methyl-5-(2-phosphooxyethyl)-thiazole + ADP + H(+) [RHEA:24212]
